A KEGG organism pathway
Organism: Atta cephalotes (leaf cutting ant) (Eukaryotes > Animals > Insects > Hymenoptera)
The steps and any description are KEGG's general ones. This genome's genes are matched to them by orthology.

## Reactions
- 1-Methylxanthine => 1-Methyluric acid. 1-Methylxanthine + H2O + Oxygen <=> 1-Methyluric acid + Hydrogen peroxide (R07942, EC 1.17.3.2). Catalysed by xanthine dehydrogenase/oxidase: ry (105624849), 105621442, 105621443, 105621444.
- 1,3,7-Trimethyluric acid => 3,6,8-Trimethylallantoin. 1,3,7-Trimethyluric acid + Oxygen + 2 H2O <=> 3,6,8-Trimethylallantoin + CO2 + Hydrogen peroxide (R07981, EC 1.7.3.3). Catalysed by urate oxidase: 105619788.
- 1,7-Dimethylxanthine => 1,7-Dimethyluric acid. 1,7-Dimethylxanthine + Oxygen + H2O <=> 1,7-Dimethyluric acid + Hydrogen peroxide (R07977, EC 1.17.3.2). Catalysed by xanthine dehydrogenase/oxidase: ry, 105621442, 105621443, 105621444.
- Theobromine => 3,7-Dimethyluric acid. Theobromine + H2O + Oxygen <=> 3,7-Dimethyluric acid + Hydrogen peroxide (R07978, EC 1.17.3.2). Catalysed by xanthine dehydrogenase/oxidase: ry, 105621442, 105621443, 105621444.
- 7-Methylxanthine => 7-Methyluric acid. 7-Methylxanthine + Oxygen + H2O <=> 7-Methyluric acid + Hydrogen peroxide (R07979, EC 1.17.3.2). Catalysed by xanthine dehydrogenase/oxidase: ry, 105621442, 105621443, 105621444.

Name of this pathway: Caffeine metabolism - Atta cephalotes (leaf cutting ant)
KEGG pathway acep00232
Class: Metabolism > Biosynthesis of other secondary metabolites
